One subsystem of EMBL GEMs Acinetobacter kookii ANC 4667, a genome-scale metabolic model of Acinetobacter kookii ANC 4667: 3 reactions and 1 gene.
The model file names no subsystems; reactions are grouped by the subsystem or pathway that their identifiers have in BiGG, VMH, KEGG or MetaCyc, so a group may be only a fragment of its pathway.

1. Fatty acid  CoA ligase  hexadecanoate, EC 6.2.1.3
   ATP + CoA + Hexadecanoate (n-C16:0) => AMP + Palmitoyl-CoA (n-C16:0CoA) + Diphosphate  (cytosol)
   Genes: WP_092818463.1

2. Fatty acid  CoA ligase  hexadecenoate
   ATP + CoA + Hexadecenoate (n-C16:1) => AMP + Hexadecenoyl-CoA (n-C16:1CoA) + Diphosphate  (cytosol)
   Genes: WP_092818463.1

3. Fatty acid  CoA ligase  octadecenoate
   ATP + CoA + Octadecenoate (n-C18:1) => AMP + Octadecenoyl-CoA (n-C18:1CoA) + Diphosphate  (cytosol)
   Genes: WP_092818463.1

Subsystem: Fatty acid activation